# Folate transport and metabolism - Leucobacter allii
KEGG pathway lall04981
Organism: Leucobacter allii (Prokaryotes > Bacteria > Actinomycetota > Leucobacter)
Genes are placed on KEGG's reference pathway by orthology. The organism may not use every step.
Class: Organismal Systems > Digestive system

Genes
MUN78_11985: 5-formyltetrahydrofolate cyclo-ligase [K01934; EC 6.3.3.2]
MUN78_05065: dihydrofolate reductase [K00287; EC 1.5.1.3]
MUN78_12995: serine hydroxymethyltransferase [K00600; EC 2.1.2.1]
MUN78_05060: thymidylate synthase [K00560; EC 2.1.1.45]
